One subsystem of EMBL GEMs Planococcus rifietoensis M8, a genome-scale metabolic model of Planococcus rifietoensis M8: 13 reactions and 11 genes.
The model file names no subsystems; reactions are grouped by the subsystem or pathway that their identifiers have in BiGG, VMH, KEGG or MetaCyc, so a group may be only a fragment of its pathway.

1. Aldehyde dehydrogenase  propanal  NAD
   H2O + NAD+ + Propanal -> 2 H+ + NADH + Propionate (n-C3:0)  (cytosol)
   Genes: WP_058381231.1

2. Aldehyde dehydrogenase  aminoacetaldehyde  NAD
   H2O + NAD+ + Aminoacetaldehyde -> Glycine + H+ + NADH  (cytosol)
   Genes: WP_058381231.1

3. Aldehyde dehydrogenase  hexanal  NAD, EC 1.2.1.3, 1.2.1.36, 1.2.1.48
   H2O + NAD+ + Hexanal -> 2 H+ + Hexanoate (n-C6:0) + NADH  (cytosol)
   Genes: WP_058381231.1

4. Arabinose reductase, EC 1.1.1.2, 1.1.1.21
   L-Arabinose + H+ + NADPH <-> NADP+ + L Arabinitol  (cytosol)
   Genes: WP_058382513.1 or WP_058383151.1

5. Beta glucosidase  cellobiose, EC 3.2.1.21, 3.2.1.74
   H2O + Cellobiose -> 2 D-Glucose  (extracellular space)
   Genes: WP_058381631.1

6. Beta glucosidase  methyl alpha D glucoside, EC 3.2.1.21
   H2O + Alpha Methyl D glucoside -> D-Glucose + Methanol  (extracellular space)
   Genes: WP_058381631.1

7. Beta glucosidase, EC 3.2.1.21
   H2O + Beta Methylglucoside -> D-Glucose + Methanol  (extracellular space)
   Genes: WP_058381631.1

8. Glyoxalate carboligase, EC 4.1.1.47
   2 Glyoxylate + H+ -> CO2 + 2 Hydroxy 3 oxopropanoate  (cytosol)
   Genes: WP_058381150.1

9. 2 hydroxy 3 oxopropionate reductase  NAD, EC 1.1.1, 1.1.1.60
   (R)-Glycerate + NAD+ <-> H+ + NADH + 2 Hydroxy 3 oxopropanoate  (cytosol)
   Genes: WP_058383438.1

10. Gluconokinase, EC 2.7.1.12
   ATP + D Gluconate -> 6-Phospho-D-gluconate + ADP + H+  (cytosol)
   Genes: WP_058380756.1

11. Inositol catabolic reactions  lumped
   ATP + 2-Inosose -> ADP + Dihydroxyacetone phosphate + 2 H+ + Malonate semialdehyde  (cytosol)

12. Maltodextrin glucosidase  dextrin
   2 H2O + Dextrin -> 2 D-Glucose  (cytosol)
   Genes: WP_058381440.1

13. Succinate dehydrogenase
   FADH2 [cytosol] + 2 H+ [extracellular space] + Menaquinone 7 [cytosol] -> FAD [cytosol] + 2 H+ [cytosol] + Menaquinol 7 [cytosol]
   Genes: WP_058381037.1 and WP_058381038.1 and WP_058381039.1

Subsystem: Carbohydrates and related molecules